Photosynthesis > photophosphorylation > photosystem I > LHC-I complex > component LHCa4
Solanum lycopersicum, MapMan bin assignment (PLAZA 5.0)

Identifier: 1.1.4.1.4
Parent bin: Photosynthesis > photophosphorylation > photosystem I > LHC-I complex

Genes assigned to this bin (2):
- CAB11 (chlorophyll a-b binding protein CAB11)
- CAB12 (chlorophyll a-b binding protein Cab12)
